FAD biosynthesis in Megamonas hypermegale

Class: Cofactor biosynthesis. Proteins placed by automatic annotation (unreviewed entries).

Sub-pathway: FAD from FMN
Step 1 of 1: FAD synthase (EC 2.7.7.2); riboflavin kinase (EC 2.7.1.26). Genes: ribF (SAMEA4364220_01546, A0A239TWJ6)
  FMN + ATP + H(+) = FAD + diphosphate [RHEA:17237]
  riboflavin + ATP = FMN + ADP + H(+) [RHEA:14357]
